# Glutathione metabolism - Deinococcus irradiatisoli
KEGG pathway dez00480
Organism: Deinococcus irradiatisoli (Prokaryotes > Bacteria > Deinococcota > Deinococcus)
Derived from the reference map by orthology, which does not show that the pathway is active here.
Class: Metabolism > Metabolism of other amino acids

[Reactions]
- Glutathione => Cys-Gly + L-Glutamate. Glutathione + H2O <=> Cys-Gly + L-Glutamate (R00494, EC 3.4.19.13). Catalysed by gamma-glutamyltranspeptidase / glutathione hydrolase: DKM44_14235.
- Glutathione + L-Amino acid => (5-L-Glutamyl)-L-amino acid + Cys-Gly. Glutathione + L-Amino acid <=> Cys-Gly + (5-L-Glutamyl)-L-amino acid (R01262, EC 2.3.2.2). Catalysed by gamma-glutamyltranspeptidase / glutathione hydrolase: DKM44_14235.
- R-S-Glutathione => R-S-Cysteinylglycine + L-Glutamate. R-S-Glutathione + H2O <=> R-S-Cysteinylglycine + L-Glutamate (R03916, EC 2.3.2.2). Catalysed by gamma-glutamyltranspeptidase / glutathione hydrolase: DKM44_14235.
- NADP+ => NADPH. Isocitrate + NADP+ <=> 2-Oxoglutarate + CO2 + NADPH + H+ (R00267, EC 1.1.1.42). Catalysed by isocitrate dehydrogenase: DKM44_06680, DKM44_10315.
- NADP+ => NADPH. 6-Phospho-D-gluconate + NADP+ <=> D-Ribulose 5-phosphate + CO2 + NADPH + H+ (R01528, EC 1.1.1.44). Catalysed by 6-phosphogluconate dehydrogenase: gnd (DKM44_03455), DKM44_10335.
